Agmatine biosynthesis in Pectobacterium atrosepticum SCRI1043

Class: Amine and polyamine biosynthesis. Proteins placed by automatic annotation (unreviewed entries).

Sub-pathway: agmatine from L-arginine
Step 1 of 1: arginine decarboxylase (EC 4.1.1.19). Genes: speA (ECA3918, A0A544)
  L-arginine + H(+) = agmatine + CO2 [RHEA:17641]
